One subsystem of Aeromonas_bestiarum_S12_bc12_testmultiplegenomes (TheMEMOLab/SalmonMicrobialGenomeAtlas_SMGA), a genome-scale metabolic model of Aeromonas bestiarum: 4 reactions and 6 genes.

reaction | equation | compartment | EC | gene rule | PMID
Aminobutyraldehyde Dehydrogenase | 4-Aminobutanal + H2O + NAD+ -> 4-Aminobutanoate + 2 H+ + NADH | cytosol | 1.2.1.-, 1.2.1.19, 1.2.1.3 | (Aeromonas_bestiarum_S12_bc12__testmultiplegenomes.RAST.CDS.2831 or Aeromonas_bestiarum_S12_bc12__testmultiplegenomes.RAST.CDS.4267 or Aeromonas_bestiarum_S12_bc12__testmultiplegenomes.RAST.CDS.3161) or Aeromonas_bestiarum_S12_bc12__testmultiplegenomes.RAST.CDS.445 | -
4-Aminobutyraldehyde:nad[c]+ oxidoreductase | 4-Aminobutanal + H2O + NADP+ <-> 4-Aminobutanoate + 2 H+ + NADPH | cytosol | - | Aeromonas_bestiarum_S12_bc12__testmultiplegenomes.RAST.CDS.3161 or Aeromonas_bestiarum_S12_bc12__testmultiplegenomes.RAST.CDS.4267 or Aeromonas_bestiarum_S12_bc12__testmultiplegenomes.RAST.CDS.2831 | -
Beta-Aminopropion Aldehyde:NAD+ Oxidoreductase | beta-Aminopropion aldehyde + H2O + NAD+ -> beta-alanine + 2 H+ + NADH | cytosol | - | Aeromonas_bestiarum_S12_bc12__testmultiplegenomes.RAST.CDS.3161 or Aeromonas_bestiarum_S12_bc12__testmultiplegenomes.RAST.CDS.4267 or Aeromonas_bestiarum_S12_bc12__testmultiplegenomes.RAST.CDS.2831 | -
B-alanine-pyruvate aminotransferase | beta-alanine + Pyruvate <-> L-alanine + 3-oxopropanoate | cytosol | 2.6.1.18 | Aeromonas_bestiarum_S12_bc12__testmultiplegenomes.RAST.CDS.70 or Aeromonas_bestiarum_S12_bc12__testmultiplegenomes.RAST.CDS.4265 | -

Genes: Aeromonas_bestiarum_S12_bc12__testmultiplegenomes.RAST.CDS.2831, Aeromonas_bestiarum_S12_bc12__testmultiplegenomes.RAST.CDS.4267, Aeromonas_bestiarum_S12_bc12__testmultiplegenomes.RAST.CDS.3161, Aeromonas_bestiarum_S12_bc12__testmultiplegenomes.RAST.CDS.445, Aeromonas_bestiarum_S12_bc12__testmultiplegenomes.RAST.CDS.70, Aeromonas_bestiarum_S12_bc12__testmultiplegenomes.RAST.CDS.4265

Subsystem: Beta-alanine metabolism